# Protein biosynthesis > ribosome biogenesis > rRNA biosynthesis > ITS2 rRNA removal > rRNA processing factor (APUM24)

Organism: Triticum aestivum
Source: MapMan bin assignment (PLAZA 5.0)

Genes assigned to this bin (9):
- LOC123087819 (pumilio homolog 24)
- LOC123087820 (pumilio homolog 24)
- LOC123090627 (pumilio homolog 24-like)
- LOC123114108 (pumilio homolog 24)
- LOC123114109 (pumilio homolog 24)
- LOC123123595 (pumilio homolog 24)
- LOC123123596 (pumilio homolog 24)
- LOC123123597 (pumilio homolog 24)
- LOC123145152 (pumilio homolog 24)

Identifier: 17.1.1.9.3
Parent bin: Protein biosynthesis > ribosome biogenesis > rRNA biosynthesis > ITS2 rRNA removal
